Glycerophospholipid metabolism in Peptostreptococcus stomatis DSM 17678

Class: Membrane lipid metabolism. Proteins placed by automatic annotation (unreviewed entries).

Member: glycerol-3-phosphate dehydrogenase [NAD(P)(+)] (EC 1.1.1.94); glycerol-3-phosphate dehydrogenase (NAD(+)) (EC 1.1.1.8). Genes: gpsA (HMPREF0634_0515, E0E3M1)
  sn-glycerol 3-phosphate + NAD(+) = dihydroxyacetone phosphate + NADH + H(+) [RHEA:11092]
  sn-glycerol 3-phosphate + NADP(+) = dihydroxyacetone phosphate + NADPH + H(+) [RHEA:11096]
